Agmatine biosynthesis in Dokdonella immobilis

Class: Amine and polyamine biosynthesis. Proteins placed by automatic annotation (unreviewed entries).

Sub-pathway: agmatine from L-arginine
Step 1 of 1: arginine decarboxylase (EC 4.1.1.19). Genes: speA (SAMN05216289_14010, A0A1I5AMM2)
  L-arginine + H(+) = agmatine + CO2 [RHEA:17641]
